Protein homeostasis > ubiquitin-proteasome system > N-degron pathways > Ac/N-degron pathway > Doa10 E3 ubiquitin ligase complex
Triticum dicoccoides, MapMan bin assignment (PLAZA 5.0)

Identifier: 19.2.1.1.1
Parent bin: Protein homeostasis > ubiquitin-proteasome system > N-degron pathways > Ac/N-degron pathway
Child terms with annotated genes: Protein homeostasis > ubiquitin-proteasome system > N-degron pathways > Ac/N-degron pathway > Doa10 E3 ubiquitin ligase complex > E3 ubiquitin ligase component Doa10 (7); Protein homeostasis > ubiquitin-proteasome system > N-degron pathways > Ac/N-degron pathway > Doa10 E3 ubiquitin ligase complex > E2 ubiquitin-conjugating component Ubc32 (2); Protein homeostasis > ubiquitin-proteasome system > N-degron pathways > Ac/N-degron pathway > Doa10 E3 ubiquitin ligase complex > E2 ubiquitin-conjugating component Ubc33/34 (2)

Protein homeostasis > ubiquitin-proteasome system > N-degron pathways > Ac/N-degron pathway > Doa10 E3 ubiquitin ligase complex > E3 ubiquitin ligase component Doa10 (7):
- LOC119330009 (probable E3 ubiquitin ligase SUD1)
- LOC119338058 (probable E3 ubiquitin ligase SUD1)
- LOC119349071 (probable E3 ubiquitin ligase SUD1)
- TRIDC1AG048710
- TRIDC1BG055370
- TRIDC1BG072510
- TRIDC7AG073430

Protein homeostasis > ubiquitin-proteasome system > N-degron pathways > Ac/N-degron pathway > Doa10 E3 ubiquitin ligase complex > E2 ubiquitin-conjugating component Ubc32 (2):
LOC119296295, LOC119285508

Protein homeostasis > ubiquitin-proteasome system > N-degron pathways > Ac/N-degron pathway > Doa10 E3 ubiquitin ligase complex > E2 ubiquitin-conjugating component Ubc33/34 (2):
- LOC119328559 (ubiquitin-conjugating enzyme E2 34-like)
- LOC119335651 (ubiquitin-conjugating enzyme E2 34-like)
